Phosphatidylglycerol biosynthesis in Fusarium fujikuroi IMI 58289

Class: Phospholipid metabolism. Proteins placed by automatic annotation (unreviewed entries).

Sub-pathway: phosphatidylglycerol from CDP-diacylglycerol
Step 1 of 2: CDP-diacylglycerol--glycerol-3-phosphate 1-phosphatidyltransferase (EC 2.7.8.5). Genes: FFUJ_08971 (S0EB68)
  a CDP-1,2-diacyl-sn-glycerol + sn-glycerol 3-phosphate = a 1,2-diacyl-sn-glycero-3-phospho-(1'-sn-glycero-3'-phosphate) + CMP + H(+) [RHEA:12593]
